Nicotinate and nicotinamide metabolism - Candidatus Paracaedimonas acanthamoebae
KEGG pathway caq00760
Organism: Candidatus Paracaedimonas acanthamoebae (Prokaryotes > Bacteria > Alphaproteobacteria > Paracaedimonas)
Projected from a reference pathway through KEGG orthologs, so not all of it need apply to this organism.
Class: Metabolism > Metabolism of cofactors and vitamins

[Reactions]
Nicotinate D-ribonucleotide => Nicotinate D-ribonucleoside. Nicotinate D-ribonucleotide + H2O <=> Nicotinate D-ribonucleoside + Orthophosphate (R03346, EC 3.1.3.5). Catalysed by 5'/3'-nucleotidase: IM40_07615.
NAD+ => NADP+. ATP + NAD+ <=> ADP + NADP+ (R00104, EC 2.7.1.23). Catalysed by NAD+ kinase: IM40_00855.
NAD+ <=> NADP+. NADPH + NAD+ + H+ <=> NADP+ + NADH + H+ (R13176, EC 7.1.1.1). Catalysed by proton-translocating NAD(P)+ transhydrogenase subunit alpha: IM40_04695, IM40_04700; proton-translocating NAD(P)+ transhydrogenase subunit beta: IM40_04690.
Nicotinamide D-ribonucleotide => Nicotinamide-beta-riboside. Nicotinamide D-ribonucleotide + H2O <=> Nicotinamide-beta-riboside + Orthophosphate (R02323, EC 3.1.3.5). Catalysed by 5'/3'-nucleotidase: IM40_07615.
